Siroheme biosynthesis in Streptomyces roseus

Class: Porphyrin-containing compound metabolism. Proteins placed by automatic annotation (unreviewed entries).

Sub-pathway: sirohydrochlorin from precorrin-2
Step 1 of 1: precorrin-2 dehydrogenase (EC 1.3.1.76). Genes: ACS04_25885 (A0A0J6XK49)
  precorrin-2 + NAD(+) = sirohydrochlorin + NADH + 2 H(+) [RHEA:15613]
